Pathway: Phenylalanine metabolism - Pseudomonas phenolilytica
KEGG pathway pphn00360
Organism: Pseudomonas phenolilytica (Prokaryotes > Bacteria > other Gammaproteobacteria > Pseudomonas)
Projected from a reference pathway through KEGG orthologs, so not all of it need apply to this organism.
Class: Metabolism > Amino acid metabolism

## Reactions
2-(1,2-Epoxy-1,2-dihydrophenyl)acetyl-CoA <=> 2-Oxepin-2(3H)-ylideneacetyl-CoA (R09837, EC 5.3.3.18). Catalysed by 2-(1,2-epoxy-1,2-dihydrophenyl)acetyl-CoA isomerase: HU825_14785.
3-Oxo-5,6-dehydrosuberyl-CoA => 5-Carboxy-2-pentenoyl-CoA. 3-Oxo-5,6-dehydrosuberyl-CoA + CoA <=> 5-Carboxy-2-pentenoyl-CoA + Acetyl-CoA (R09839, EC 2.3.1.223). Catalysed by 2-(1,2-epoxy-1,2-dihydrophenyl)acetyl-CoA isomerase: HU825_14785.
5-Carboxy-2-pentenoyl-CoA => (3S)-3-Hydroxyadipyl-CoA. 5-Carboxy-2-pentenoyl-CoA + H2O <=> (3S)-3-Hydroxyadipyl-CoA (R06942, EC 4.2.1.17). Catalysed by enoyl-CoA hydratase: HU825_13600, HU825_14675.
Phenylpyruvate <=> L-Phenylalanine. L-Phenylalanine + 2-Oxoglutarate <=> Phenylpyruvate + L-Glutamate (R00694, EC 2.6.1.1, 2.6.1.57, 2.6.1.9). Catalysed by aspartate aminotransferase: HU825_08845; histidinol-phosphate aminotransferase: HU825_13915, HU825_09250; aromatic-amino-acid transaminase: HU825_00355.
D-Phenylalanine => Phenylpyruvate. D-Phenylalanine + H2O + Quinone <=> Phenylpyruvate + Ammonia + Hydroquinone (R01374, EC 1.4.5.1). Catalysed by D-amino-acid dehydrogenase: HU825_07030.
Phenylpyruvate => 2-Hydroxyphenylacetate. Phenylpyruvate + Oxygen <=> 2-Hydroxyphenylacetate + CO2 (R01372, EC 1.13.11.27). Catalysed by 4-hydroxyphenylpyruvate dioxygenase: hppD (HU825_08795).
L-Phenylalanine => L-Tyrosine. Tetrahydrobiopterin + L-Phenylalanine + Oxygen <=> Dihydrobiopterin + L-Tyrosine + H2O (R01795, EC 1.14.16.1). Catalysed by phenylalanine-4-hydroxylase: HU825_08855.
